Gut microbiome atlas model msp_0599: Phenylalanine, tyrosine and tryptophan biosynthesis
Organism: unclassified Prevotella (metagenomic species pangenome msp_0599)
18 reactions.
The model file names no subsystems; reactions are grouped by the subsystem or pathway that their identifiers have in BiGG, VMH, KEGG or MetaCyc, so a group may be only a fragment of its pathway.

1. L-Serine hydro-lyase (adding indoleglycerol-phosphate) (rxn00474), EC 4.2.1.20
   L-Serine + indol => H2O + L-Tryptophan  (cytosol)

2. L-Arogenate hydro-lyase (decarboxylating) (rxn00490), EC 4.2.1.51, 4.2.1.91
   H+ + Pretyrosine => H2O + CO2 + L-Phenylalanine  (cytosol)

3. Phosphoenolpyruvate:D-erythrose-4-phosphate (rxn01332), EC 2.5.1.54, 4.1.2.15
   H2O + Phosphoenolpyruvate + D-Erythrose4-phosphate => Phosphate + H+ + DAHP  (cytosol)

4. 2-Dehydro-3-deoxy-D-arabino-heptonate 7-phosphate phosphate-lyase (rxn02212), EC 4.2.3.4, 4.6.1.3
   DAHP => Phosphate + H+ + 5-Dehydroquinate  (cytosol)

5. 3-Dehydroquinate hydro-lyase (rxn02213), EC 4.2.1.10
   5-Dehydroquinate => H2O + 3-Dehydroshikimate  (cytosol)

6. Shikimate:NADP+ 5-oxidoreductase (rxn01740), EC 1.1.1.25, 1.1.1.282
   NADP + Shikimate <=> NADPH + H+ + 3-Dehydroshikimate  (cytosol)

7. (1S,2R)-1-C-(indol-3-yl)glycerol 3-phosphate (rxn01682), EC 4.1.2.8, 4.2.1.20
   Glyceraldehyde3-phosphate + indol => Indoleglycerol phosphate  (cytosol)

8. ATP:shikimate 3-phosphotransferase (rxn01739), EC 2.7.1.71
   ATP + Shikimate => ADP + 3-phosphoshikimate  (cytosol)

9. Phosphoenolpyruvate:3-phosphoshikimate (rxn02476), EC 2.5.1.19
   Phosphoenolpyruvate + 3-phosphoshikimate <=> Phosphate + H+ + 5-O--1-Carboxyvinyl-3-phosphoshikimate  (cytosol)

10. 5-O-(1-Carboxyvinyl)-3-phosphoshikimate phosphate-lyase (rxn01255), EC 4.2.3.5
   5-O--1-Carboxyvinyl-3-phosphoshikimate => Phosphate + H+ + Chorismate  (cytosol)

11. Chorismate pyruvate-lyase (amino-accepting) (rxn00726), EC 4.1.3.27
   NH3 + Chorismate => H2O + Pyruvate + H+ + Anthranilate  (cytosol)

12. N-(5-Phospho-D-ribosyl)anthranilate:pyrophosphate (rxn00791), EC 2.4.2.18
   Anthranilate + PRPP => PPi + N-5-phosphoribosyl-anthranilate  (cytosol)

13. N-(5-Phospho-beta-D-ribosyl)anthranilate ketol-isomerase (rxn02508), EC 5.3.1.24
   N-5-phosphoribosyl-anthranilate <=> 1-(2-carboxyphenylamino)-1-deoxyribulose 5-phosphate  (cytosol)

14. 1-(2-Carboxyphenylamino)-1-deoxy-D-ribulose-5-phosphate (rxn02507), EC 4.1.1.48
   H+ + 1-(2-carboxyphenylamino)-1-deoxyribulose 5-phosphate => H2O + CO2 + Indoleglycerol phosphate  (cytosol)

15. Chorismate pyruvate-lyase (amino-accepting) (rxn00727), EC 4.1.3.27
   L-Glutamine + Chorismate => Pyruvate + L-Glutamate + H+ + Anthranilate  (cytosol)

16. Chorismate pyruvatemutase (rxn01256), EC 5.4.99.5
   Chorismate => Prephenate  (cytosol)

17. Prephenate hydro-lyase (decarboxylating) (rxn01000), EC 4.2.1.51, 4.2.1.91
   H+ + Prephenate => H2O + CO2 + Phenylpyruvate  (cytosol)

18. Prephenate:NAD+ oxidoreductase(decarboxylating) (rxn01268), EC 1.3.1.12, 1.3.1.43, 1.3.1.52
   NAD + Prephenate => NADH + CO2 + p-hydroxyphenylpyruvate  (cytosol)